# Cationic antimicrobial peptide (CAMP) resistance - Myxococcus stipitatus
KEGG pathway msd01503
Organism: Myxococcus stipitatus (Prokaryotes > Bacteria > Myxococcota > Myxococcus)
Derived from the reference map by orthology, which does not show that the pathway is active here.
Only part of this genome's gene assignments is listed here.
Class: Human Diseases > Drug resistance: antimicrobial

[Interactions and regulation (reference wiring, genes placed by orthology)]
  MYSTI_00738 [cpxR] induces expression of MYSTI_02291 [amiABC]/MYSTI_03919 [amiABC]/MYSTI_04000 [amiABC] and MYSTI_00291 [degP] group (MYSTI_00291 [degP], MYSTI_02379 [degP], MYSTI_02778 [degP], MYSTI_03455 [degP], MYSTI_03881 [degP], MYSTI_04841 [degP], MYSTI_06553 [degP], MYSTI_07256 [degP]).
  MYSTI_00515 [acrA] group (MYSTI_00515 [acrA], MYSTI_01985 [acrA], MYSTI_04009 [acrA], MYSTI_07900 [acrA]) binds MYSTI_03427 [acrB].
  The complex of MYSTI_00515 [acrA] group + MYSTI_03427 [acrB] binds MYSTI_03753 [tolC]/MYSTI_03773 [tolC]/MYSTI_05260 [tolC].
  MYSTI_05181 [lpxA] activates KDO2-lipid A.

[Genes]
  MYSTI_05181: UDP-N-acetylglucosamine acyltransferase [K00677; EC 2.3.1.129]
  MYSTI_02291: N-acetylmuramoyl-L-alanine amidase [K01448; EC 3.5.1.28]
  MYSTI_03919: N-acetylmuramoyl-L-alanine amidase [K01448; EC 3.5.1.28]
  MYSTI_04000: N-acetylmuramoyl-L-alanine amidase [K01448; EC 3.5.1.28]
  MYSTI_00515: RND family efflux transporter MFP subunit [K03585]
  MYSTI_01985: RND family efflux transporter MFP subunit [K03585]
  MYSTI_04009: RND family efflux transporter MFP subunit [K03585]
  MYSTI_07900: HAE1 family efflux transporter MFP subunit [K03585]
  MYSTI_00291: S1C family peptidase [K04771; EC 3.4.21.107]
  MYSTI_02379: S1C family peptidase [K04771; EC 3.4.21.107]
  MYSTI_02778: HtrA protease/chaperone protein [K04771; EC 3.4.21.107]
  MYSTI_03455: S1C family peptidase [K04771; EC 3.4.21.107]
  MYSTI_03881: putative lipoprotein [K04771; EC 3.4.21.107]
  MYSTI_04841: periplasmic serine protease [K04771; EC 3.4.21.107]
  MYSTI_06553: periplasmic serine protease [K04771; EC 3.4.21.107]
  MYSTI_07256: S1C family peptidase [K04771; EC 3.4.21.107]
  MYSTI_00738: response regulator [K07662]
  MYSTI_03753: outer membrane macrolide efflux protein [K12340]
  MYSTI_03773: outer membrane efflux protein [K12340]
  MYSTI_05260: outer membrane efflux protein [K12340]
  MYSTI_07416: hypothetical protein [K14205; EC 2.3.2.3]
  MYSTI_03427: RND efflux transporter [K18138]
